# Biosynthesis of various plant secondary metabolites - Acinetobacter venetianus
KEGG pathway avz00999
Organism: Acinetobacter venetianus (Prokaryotes > Bacteria > other Gammaproteobacteria > Acinetobacter)
The steps and any description are KEGG's general ones. This genome's genes are matched to them by orthology.
Only part of this genome's gene assignments is listed here.
Class: Metabolism > Biosynthesis of other secondary metabolites

Reactions:
* L-Methionine => S-Adenosyl-L-methionine. Orthophosphate + Diphosphate + S-Adenosyl-L-methionine <=> ATP + L-Methionine + H2O (R00177, EC 2.5.1.6). Catalysed by S-adenosylmethionine synthetase: HWI77_07095.
* 3-Dehydroshikimate => 3,5-Dehydroshikimate. 3-Dehydroshikimate + NADP+ <=> 3,5-Dehydroshikimate + NADPH + H+ (R12885, EC 1.1.1.25). Catalysed by shikimate dehydrogenase: aroE (HWI77_01750).
